Pathway: Methane metabolism - Lysobacter antibioticus ATCC 29479
KEGG pathway laq00680
Organism: Lysobacter antibioticus ATCC 29479 (Prokaryotes > Bacteria > other Gammaproteobacteria > Lysobacter)
Genes are placed on KEGG's reference pathway by orthology. The organism may not use every step.
Class: Metabolism > Energy metabolism

Serine biosynthesis, glycerate-3P => serine (module M00020, partly present)
Step 1: 3-Phospho-D-glycerate => 3-Phosphonooxypyruvate. 3-Phospho-D-glycerate + NAD+ <=> 3-Phosphonooxypyruvate + NADH + H+ (R01513, EC 1.1.1.95). Catalysed by D-3-phosphoglycerate dehydrogenase / 2-oxoglutarate reductase: serA (GLA29479_999).
Step 2: 3-Phosphonooxypyruvate => O-Phospho-L-serine. O-Phospho-L-serine + 2-Oxoglutarate <=> 3-Phosphonooxypyruvate + L-Glutamate (R04173, EC 2.6.1.52). Catalysed by phosphoserine aminotransferase: serC (GLA29479_5134).
Step 3: O-Phospho-L-serine => L-Serine. Reaction R00582. No gene is listed for this step.

Further reactions
- Glycine => L-Serine. 5,10-Methylenetetrahydrofolate + Glycine + H2O <=> Tetrahydrofolate + L-Serine (R00945, EC 2.1.2.1). Catalysed by glycine hydroxymethyltransferase: glyA2 (GLA29479_4289).
- 2-Phospho-D-glycerate <=> Phosphoenolpyruvate. 2-Phospho-D-glycerate <=> Phosphoenolpyruvate + H2O (R00658, EC 4.2.1.11). Catalysed by enolase 1/2/3: eno (GLA29479_865).
- Phosphoenolpyruvate => Oxaloacetate. Orthophosphate + Oxaloacetate <=> H2O + Phosphoenolpyruvate + CO2 (R00345, EC 4.1.1.31). Catalysed by phosphoenolpyruvate carboxylase: ppc (GLA29479_2594), GLA29479_5014.
- Oxaloacetate => (S)-Malate. (S)-Malate + NAD+ <=> Oxaloacetate + NADH + H+ (R00342, EC 1.1.1.37). Catalysed by malate dehydrogenase: mdh (GLA29479_3362).
- Acetate <=> Acetyl-CoA. ATP + Acetate + CoA <=> AMP + Diphosphate + Acetyl-CoA (R00235, EC 6.2.1.1). Catalysed by acetyl-CoA synthetase: acsA (GLA29479_3315).
- (2R)-3-Sulfolactate => 3-Sulfopyruvate. (2R)-3-Sulfolactate + NAD+ <=> 3-Sulfopyruvate + NADH + H+ (R07136, EC 1.1.1.37). Catalysed by malate dehydrogenase: mdh.
- Glycerone phosphate <=> D-Fructose 1,6-bisphosphate. D-Fructose 1,6-bisphosphate <=> Glycerone phosphate + D-Glyceraldehyde 3-phosphate (R01068, EC 4.1.2.13). Catalysed by fructose-bisphosphate aldolase, class I: fbab (GLA29479_1924).
- D-Fructose 1,6-bisphosphate => D-Fructose 6-phosphate. D-Fructose 1,6-bisphosphate + H2O <=> D-Fructose 6-phosphate + Orthophosphate (R00762, EC 3.1.3.11). Catalysed by fructose-1,6-bisphosphatase I: GLA29479_1339.
- D-Fructose 6-phosphate => D-Fructose 1,6-bisphosphate. ATP + D-Fructose 6-phosphate <=> ADP + D-Fructose 1,6-bisphosphate (R00756, EC 2.7.1.11). Catalysed by ATP-dependent phosphofructokinase / diphosphate-dependent phosphofructokinase: GLA29479_3436.
- L-Serine => 5,10-Methylenetetrahydromethanopterin. L-Serine + 5,6,7,8-Tetrahydromethanopterin <=> 5,10-Methylenetetrahydromethanopterin + Glycine + H2O (R09099, EC 2.1.2.1). Catalysed by glycine hydroxymethyltransferase: glyA2.
- 2-Phospho-D-glycerate <=> 3-Phospho-D-glycerate (R01518, EC 5.4.2.12). Catalysed by 2,3-bisphosphoglycerate-independent phosphoglycerate mutase: gpmI (GLA29479_4023).
- Pyruvate => Phosphoenolpyruvate. ATP + Pyruvate + H2O <=> AMP + Phosphoenolpyruvate + Orthophosphate (R00199, EC 2.7.9.2). Catalysed by pyruvate, water dikinase: ppsA (GLA29479_2774).
- S-(Hydroxymethyl)glutathione => S-Formylglutathione. S-(Hydroxymethyl)glutathione + NAD+ <=> S-Formylglutathione + NADH + H+ (R06983, EC 1.1.1.284). Catalysed by S-(hydroxymethyl)glutathione dehydrogenase / alcohol dehydrogenase: GLA29479_2590.
- S-Formylglutathione => Formate. S-Formylglutathione + H2O <=> Formate + Glutathione (R00527, EC 3.1.2.12). Catalysed by S-formylglutathione hydrolase: fghA (GLA29479_2588).
